Target: PDIA6
Organism: Homo sapiens
Evidence: text mining, prediction, high-throughput screens or automatic expansion of pathway diagrams; not curated as such by hand
Identifier: Q15084
Protein name: Protein disulfide-isomerase A6

Text-mined or predicted regulation:
1. ATF6 (Cyclic AMP-dependent transcription factor ATF-6 alpha) induces transcription of PDIA6 [ExTRI; PMID 22609432]
2. Transcription factors without a cited paper, each regulates transcription of PDIA6: CTCF, TFAP2C [HOCOMOCO, JASPAR, PAZAR, DoRothEA confidence C]; E2F4, EGR1, ESR1, ETS1, FOS, FOXA1, GATA3, HNF4A, MITF, SPI1 [PAZAR, DoRothEA confidence D]; PBX3 [ENCODE-proximal]; SRF [ReMap, DoRothEA confidence D]; STAT1 [ARACNe-GTEx, PAZAR, DoRothEA confidence D]